# [Mycobacterium] holstebronense Mu0102

Carbohydrate-active enzymes of this genome, by CAZy family (locus or protein name [GenBank protein]).
Taxonomy ID: 3064288
Lineage: cellular organisms; Bacteria; Bacillati; Actinomycetota; Actinomycetes; Mycobacteriales; Mycobacteriaceae; Mycolicibacterium; [Mycobacterium] holstebronense
Glycoside Hydrolases (GH) in 46 proteins; GlycosylTransferases (GT) in 33 proteins; Carbohydrate Esterases (CE) in 19 proteins; Carbohydrate-Binding Modules (CBM) in 9 proteins

GH3 (1): MU0102_000221 [CAJ1496455.1]
GH5 (10): MU0102_000899 [CAJ1499138.1]; MU0102_000544 [CAJ1497747.1]; MU0102_000891 [CAJ1499105.1]; MU0102_000539 [CAJ1497727.1]; MU0102_004258 [CAJ1510603.1]; MU0102_000541 (fragment) [CAJ1497735.1]; MU0102_001642 [CAJ1502060.1]; MU0102_000543 [CAJ1497743.1]; MU0102_003333 [CAJ1508219.1]; MU0102_000890 [CAJ1499101.1]
GH6 (1): MU0102_002762 [CAJ1506494.1]
GH13 (5): MU0102_003943 (TreY) [CAJ1509989.1]; MU0102_001336 [CAJ1500857.1]; MU0102_003949 [CAJ1510001.1]; MU0102_003946 (TreS) [CAJ1509995.1]; MU0102_001426 [CAJ1501205.1]
GH15 (2): MU0102_003234 [CAJ1507922.1]; MU0102_001507 [CAJ1501523.1]
GH16 (2): MU0102_000315 [CAJ1496833.1]; MU0102_000317 [CAJ1496841.1]
GH31 (1): MU0102_003890 [CAJ1509883.1]
GH38 (1): MU0102_000696 [CAJ1498346.1]
GH39 (1): MU0102_002916 [CAJ1506976.1]
GH57 (1): MU0102_002875 [CAJ1506853.1]
GH65 (1): MU0102_003369 [CAJ1508328.1]
GH76 (1): MU0102_000369 [CAJ1497044.1]
GH77 (1): MU0102_003945 (MalQ) [CAJ1509993.1]
GH130 (1): MU0102_000659 [CAJ1498206.1]
GH183 (3): MU0102_004099 [CAJ1510297.1]; MU0102_001293 [CAJ1500700.1]; MU0102_000078 [CAJ1495877.1]
GHnc (9): MU0102_002093 [CAJ1503838.1]; MU0102_001013 [CAJ1499583.1]; MU0102_004347 [CAJ1510781.1]; MU0102_000794 [CAJ1498722.1]; MU0102_001454 [CAJ1501308.1]; MU0102_004340 [CAJ1510767.1]; MU0102_001224 [CAJ1500424.1]; MU0102_001519 [CAJ1501570.1]; MU0102_001358 [CAJ1500942.1]
GT1 (1): MU0102_002582 [CAJ1505776.1]
GT2 (7): MU0102_004012 [CAJ1510127.1]; MU0102_004230 [CAJ1510547.1]; MU0102_004198 [CAJ1510483.1]; MU0102_003154 [CAJ1507682.1]; MU0102_002146 [CAJ1504048.1]; MU0102_003326 [CAJ1508198.1]; MU0102_003507 (MftF) [CAJ1508741.1]
GT4 (7): MU0102_002876 [CAJ1506856.1]; MU0102_000201 [CAJ1496373.1]; MU0102_000661 [CAJ1498214.1]; MU0102_000502 (MshA) [CAJ1497578.1]; MU0102_001764 [CAJ1502535.1]; MU0102_001210 (GlgA) [CAJ1500369.1]; MU0102_002483 [CAJ1505396.1]
GT20 (1): MU0102_003837 [CAJ1509727.1]
GT28 (1): MU0102_001793 (MurG) [CAJ1502652.1]
GT35 (1): MU0102_001337 (GlgP) [CAJ1500861.1]
GT39 (1): MU0102_000983 [CAJ1499469.1]
GT51 (3): MU0102_004387 [CAJ1510861.1]; MU0102_004071 (Pona2) [CAJ1510243.1]; MU0102_004385 [CAJ1510857.1]
GT53 (3): MU0102_004215 [CAJ1510517.1]; MU0102_004217 [CAJ1510521.1]; MU0102_004218 [CAJ1510523.1]
GT81 (1): MU0102_001206 [CAJ1500350.1]
GT83 (1): MU0102_001862 [CAJ1502923.1]
GT85 (1): MU0102_004214 [CAJ1510515.1]
GT87 (2): MU0102_001771 [CAJ1502563.1]; MU0102_001168 (fragment) [CAJ1500198.1]
GT89 (1): MU0102_004227 (ZomB) [CAJ1510541.1]
GT119 (1): MU0102_000019 [CAJ1495644.1]
GTnc (1): MU0102_003215 [CAJ1507865.1]
CE1 (5): MU0102_004225 [CAJ1510537.1]; MU0102_003219 [CAJ1507877.1]; MU0102_004290 [CAJ1510667.1]; MU0102_004226 [CAJ1510539.1]; MU0102_002045 [CAJ1503644.1]
CE4 (1): MU0102_001078 [CAJ1499843.1]
CE5 (10): MU0102_000569 [CAJ1497847.1]; MU0102_001540 [CAJ1501655.1]; MU0102_003218 [CAJ1507874.1]; MU0102_003431 [CAJ1508514.1]; MU0102_003232 [CAJ1507916.1]; MU0102_003432 [CAJ1508516.1]; MU0102_001633 [CAJ1502023.1]; MU0102_000504 [CAJ1497586.1]; MU0102_001652 [CAJ1502100.1]; MU0102_001651 [CAJ1502096.1]
CE9 (1): MU0102_003284 (NagA) [CAJ1508071.1]
CE14 (2): MU0102_001181 (MshB) [CAJ1500250.1]; MU0102_001062 (McA) [CAJ1499776.1]
CBM2 (1): MU0102_002107 [CAJ1503891.1]
CBM13 (2): MU0102_001079 [CAJ1499847.1]; MU0102_003855 [CAJ1509781.1]
CBM48+GH13 (5): MU0102_003942 (TreZ) [CAJ1509987.1]; MU0102_003948 (GlgB) [CAJ1509999.1]; MU0102_002242 (GlgX) [CAJ1504431.1]; MU0102_001335 (GlgB) [CAJ1500853.1]; MU0102_003944 (GlgX) [CAJ1509991.1]
CBM50 (1): MU0102_001981 [CAJ1503392.1]